IMP biosynthesis via de novo pathway in Flavobacterium cerinum

Class: Purine metabolism. Proteins placed by automatic annotation (unreviewed entries).

Sub-pathway: IMP from 5-formamido-1-(5-phospho-D-ribosyl)imidazole-4-carboxamide
Step 1 of 1: IMP cyclohydrolase (EC 3.5.4.10); phosphoribosylaminoimidazolecarboxamide formyltransferase (EC 2.1.2.3). Genes: purH (EPI11_01715, A0A3S3QAZ3)
  IMP + H2O = 5-formamido-1-(5-phospho-D-ribosyl)imidazole-4-carboxamide [RHEA:18445]
  (6R)-10-formyltetrahydrofolate + 5-amino-1-(5-phospho-beta-D-ribosyl)imidazole-4-carboxamide = 5-formamido-1-(5-phospho-D-ribosyl)imidazole-4-carboxamide + (6S)-5,6,7,8-tetrahydrofolate [RHEA:22192]

Sub-pathway: N(1)-(5-phospho-D-ribosyl)glycinamide from 5-phospho-alpha-D-ribose 1-diphosphate
Step 2 of 2: phosphoribosylamine--glycine ligase (EC 6.3.4.13). Genes: purD (EPI11_10940, A0A444H9W9)
  5-phospho-beta-D-ribosylamine + glycine + ATP = N(1)-(5-phospho-beta-D-ribosyl)glycinamide + ADP + phosphate + H(+) [RHEA:17453]

Sub-pathway: N(2)-formyl-N(1)-(5-phospho-D-ribosyl)glycinamide from N(1)-(5-phospho-D-ribosyl)glycinamide (10-formyl THF route)
Step 1 of 1: phosphoribosylglycinamide formyltransferase 1 (EC 2.1.2.2). Genes: purN (EPI11_11845, A0A3S3QKH1)
  N(1)-(5-phospho-beta-D-ribosyl)glycinamide + (6R)-10-formyltetrahydrofolate = N(2)-formyl-N(1)-(5-phospho-beta-D-ribosyl)glycinamide + (6S)-5,6,7,8-tetrahydrofolate + H(+) [RHEA:15053]

Sub-pathway: N(2)-formyl-N(1)-(5-phospho-D-ribosyl)glycinamide from N(1)-(5-phospho-D-ribosyl)glycinamide (formate route)
Step 1 of 1: phosphoribosylglycinamide formyltransferase 2 (EC 6.3.1.21). Genes: purT (EPI11_15555, A0A3S3TTA2)
  N(1)-(5-phospho-beta-D-ribosyl)glycinamide + formate + ATP = N(2)-formyl-N(1)-(5-phospho-beta-D-ribosyl)glycinamide + ADP + phosphate + H(+) [RHEA:24829]

Sub-pathway: 5-amino-1-(5-phospho-D-ribosyl)imidazole from N(2)-formyl-N(1)-(5-phospho-D-ribosyl)glycinamide
Step 1 of 2: phosphoribosylformylglycinamidine synthase (EC 6.3.5.3). Genes: purL (EPI11_16500, A0A3S3TT60)
  N(2)-formyl-N(1)-(5-phospho-beta-D-ribosyl)glycinamide + L-glutamine + ATP + H2O = 2-formamido-N(1)-(5-O-phospho-beta-D-ribosyl)acetamidine + L-glutamate + ADP + phosphate + H(+) [RHEA:17129]
Step 2 of 2: phosphoribosylformylglycinamidine cyclo-ligase (EC 6.3.3.1). Genes: EPI11_16195 (A0A3S3Q7W6)
  2-formamido-N(1)-(5-O-phospho-beta-D-ribosyl)acetamidine + ATP = 5-amino-1-(5-phospho-beta-D-ribosyl)imidazole + ADP + phosphate + H(+) [RHEA:23032]

Sub-pathway: 5-amino-1-(5-phospho-D-ribosyl)imidazole-4-carboxylate from 5-amino-1-(5-phospho-D-ribosyl)imidazole (N5-CAIR route)
Step 1 of 2: 5-(carboxyamino)imidazole ribonucleotide synthase (EC 6.3.4.18). Genes: purK (EPI11_03395, A0A3S3QTE6)
  5-amino-1-(5-phospho-beta-D-ribosyl)imidazole + hydrogencarbonate + ATP = 5-carboxyamino-1-(5-phospho-D-ribosyl)imidazole + ADP + phosphate + 2 H(+) [RHEA:19317]
Step 2 of 2: 5-(carboxyamino)imidazole ribonucleotide mutase (EC 5.4.99.18). Genes: purE (EPI11_03390, A0A444HDJ9)
  5-carboxyamino-1-(5-phospho-D-ribosyl)imidazole + H(+) = 5-amino-1-(5-phospho-D-ribosyl)imidazole-4-carboxylate [RHEA:13193]

Sub-pathway: 5-amino-1-(5-phospho-D-ribosyl)imidazole-4-carboxamide from 5-amino-1-(5-phospho-D-ribosyl)imidazole-4-carboxylate
Step 1 of 2: phosphoribosylaminoimidazolesuccinocarboxamide synthase (EC 6.3.2.6). Genes: purC (EPI11_09755, A0A3S3R0H4)
  5-amino-1-(5-phospho-D-ribosyl)imidazole-4-carboxylate + L-aspartate + ATP = (2S)-2-[5-amino-1-(5-phospho-beta-D-ribosyl)imidazole-4-carboxamido]succinate + ADP + phosphate + 2 H(+) [RHEA:22628]
Step 2 of 2: adenylosuccinate lyase (EC 4.3.2.2). Genes: EPI11_06515 (A0A444HD20)
  N(6)-(1,2-dicarboxyethyl)-AMP = fumarate + AMP [RHEA:16853]
  (2S)-2-[5-amino-1-(5-phospho-beta-D-ribosyl)imidazole-4-carboxamido]succinate = 5-amino-1-(5-phospho-beta-D-ribosyl)imidazole-4-carboxamide + fumarate [RHEA:23920]
